L-serine biosynthesis in Aphanothece hegewaldii CCALA 016

Class: Amino-acid biosynthesis. Proteins placed by automatic annotation (unreviewed entries).

Sub-pathway: L-serine from 3-phospho-D-glycerate
Step 1 of 3: phosphoglycerate dehydrogenase (EC 1.1.1.95); 2-oxoglutarate reductase (EC 1.1.1.399). Genes: C7H19_00210 (A0A2T1M3B9)
  (2R)-3-phosphoglycerate + NAD(+) = 3-phosphooxypyruvate + NADH + H(+) [RHEA:12641]
  (R)-2-hydroxyglutarate + NAD(+) = 2-oxoglutarate + NADH + H(+) [RHEA:49612]
